# Exopolysaccharide biosynthesis - Rhodococcus sacchari
KEGG pathway rsf00543
Organism: Rhodococcus sacchari (Prokaryotes > Bacteria > Actinomycetota > Rhodococcus)
The steps and any description are KEGG's general ones. This genome's genes are matched to them by orthology.
Only part of this genome's gene assignments is listed here.
Class: Metabolism > Glycan biosynthesis and metabolism

## Genes
* cysE (OED52_18165): serine O-acetyltransferase [K00640; EC 2.3.1.30]
